DTDP-L-rhamnose biosynthesis in Microbacterium oxydans

Class: Carbohydrate biosynthesis. Proteins placed by automatic annotation (unreviewed entries).

Other members. Genes: rfbC (RS83_03479, A0A0F0L5I8)
